Virion - Adenovirus - Chrysemys picta (western painted turtle)
KEGG pathway cpic03267
Organism: Chrysemys picta (western painted turtle) (Eukaryotes > Animals > Reptiles > Testudines)
Projected from a reference pathway through KEGG orthologs, so not all of it need apply to this organism.
Class: Genetic Information Processing > Information processing in viruses

Genes:
* CD80 (101932205): CD80 antigen [K05412]
* CXADR (101944295): coxsackievirus and adenovirus receptor [K06788]
